Organism: Stenotrophomonas terrae. Proteins placed by automatic annotation (unreviewed entries).

Sub-pathway: adenosylcobalamin from cob(II)yrinate a,c-diamide
Step 2 of 7: corrinoid adenosyltransferase (EC 2.5.1.17). Genes: ABB27_12180 (A0A0R0CCL3)
  2 cob(II)yrinate a,c diamide + reduced [electron-transfer flavoprotein] + 2 ATP = 2 adenosylcob(III)yrinate a,c-diamide + 2 triphosphate + oxidized [electron-transfer flavoprotein] + 3 H(+) [RHEA:11528]
  2 cob(II)alamin + reduced [electron-transfer flavoprotein] + 2 ATP = 2 adenosylcob(III)alamin + 2 triphosphate + oxidized [electron-transfer flavoprotein] + 3 H(+) [RHEA:28671]
Step 7 of 7: adenosylcobinamide-GDP ribazoletransferase (EC 2.7.8.26). Genes: cobS (ABB27_07595, A0A0R0CT58)
  alpha-ribazole + adenosylcob(III)inamide-GDP = adenosylcob(III)alamin + GMP + H(+) [RHEA:16049]
  alpha-ribazole 5'-phosphate + adenosylcob(III)inamide-GDP = adenosylcob(III)alamin 5'-phosphate + GMP + H(+) [RHEA:23560]

Sub-pathway: precorrin-2 from uroporphyrinogen III
Step 1 of 1: uroporphyrinogen-III C-methyltransferase (EC 2.1.1.107); precorrin-2 dehydrogenase (EC 1.3.1.76); sirohydrochlorin ferrochelatase (EC 4.99.1.4). Genes: cysG (ABB27_15700, A0A0R0C6D9)
  uroporphyrinogen III + 2 S-adenosyl-L-methionine = precorrin-2 + 2 S-adenosyl-L-homocysteine + H(+) [RHEA:32459]
  precorrin-2 + NAD(+) = sirohydrochlorin + NADH + 2 H(+) [RHEA:15613]
  siroheme + 2 H(+) = sirohydrochlorin + Fe(2+) [RHEA:24360]

Not placed at a step:
Other members. Genes: ABB27_01265 (A0A0R0D332)

Pathway: adenosylcobalamin biosynthesis (cofactor biosynthesis) in Stenotrophomonas terrae.
